EMBL GEMs Kushneria avicenniae DSM 23439: TCA cycle
Organism: Kushneria avicenniae DSM 23439
3 reactions and 3 genes.
The model file names no subsystems; reactions are grouped by the subsystem or pathway that their identifiers have in BiGG, VMH, KEGG or MetaCyc, so a group may be only a fragment of its pathway.

- L-Malate + Menaquinone 6 → Oxaloacetate + Menaquinol 6 in the cytosol. MDH4 (EC 1.1.99.16), encoded by WP_090131569.1.
- NAD+ + Dihydrolipoamide → H+ + NADH + Lipoamide in the cytosol. Pyruvate dehydrogenase (dihydrolipoamide dehydrogenase) reversible (EC 1.8.1.4), encoded by WP_090130550.1.
- 2-Oxoglutarate + H+ + Lipoamide ⇌ CO2 + S Succinyldihydrolipoamide in the cytosol. Oxoglutarate dehydrogenase (lipoamide) (EC 1.2.4.2), encoded by WP_090130554.1.

Genes: WP_090130554.1, WP_090131569.1, WP_090130550.1